AGORA2 Roseomonas mucosa ATCC BAA 692: Reactions with no subsystem
Organism: Roseomonas mucosa ATCC BAA 692
29 reactions and 24 genes.

1. ATP synthase (four protons for one ATP), periplasmatic (ATPS4pp)
   ADP [cytosol] + 4 H+ [periplasm] + phosphate [cytosol] → ATP [cytosol] + H2O [cytosol] + 3 H+ [cytosol]

2. cytochrome-c oxidase (2 protons) (CYO1b), EC 1.9.3.1
   2 Ferrocytochrome C + 2 H+ + 0.5 O2 → 2 Ferricytochrome c + H2O  (cytosol)
   Genes: (g.242544.CDS.2256 or g.242544.CDS.3661 or g.242544.CDS.1385) or (g.242544.CDS.1645 or g.242544.CDS.3230 or g.242544.CDS.1983) or (g.242544.CDS.3230 or g.242544.CDS.1126 or g.242544.CDS.2210)

3. cytochrome-c oxidase (H+/e- = 2), periplasmatic (CYOO3pp)
   2 Ferrocytochrome C [cytosol] + 6 H+ [cytosol] + 0.5 O2 [cytosol] → 2 Ferricytochrome c [cytosol] + H2O [cytosol] + 4 H+ [periplasm]

4. cytochrome oxidase bd (ubiquinol-8: 2 protons), periplasmatic (CYTBDpp)
   2 H+ [cytosol] + 0.5 O2 [cytosol] + Ubiquinol-8 [cytosol] → H2O [cytosol] + 2 H+ [periplasm] + Ubiquinone-8 [cytosol]

5. formate dehydrogenase (quinone-8: 2 protons), periplasmatic (FDH2pp)
   Formate [cytosol] + 3 H+ [cytosol] + Ubiquinone-8 [cytosol] → CO2 [cytosol] + 2 H+ [periplasm] + Ubiquinol-8 [cytosol]

6. FMNH2-dependent monooxygenase (FDMO), EC 1.14.14.5
   Reduced FMN + Isethionic acid + O2 → FMN + glycolaldehyde + H2O + H+ + Sulfite  (cytosol)
   Genes: g.242544.CDS.4287 or g.242544.CDS.4289 or g.242544.CDS.448 or g.242544.CDS.4089

7. FMNH2-dependent monooxygenase (methanesulfonate) (FDMO2), EC 1.14.14.34, 1.14.14.5, 1.14.14.
   Reduced FMN + methanesulfonate + O2 → formaldehyde + FMN + H2O + H+ + Sulfite  (cytosol)
   Genes: g.242544.CDS.4289 or g.242544.CDS.4287 or g.242544.CDS.448 or g.242544.CDS.4089

8. FMNH2-dependent monooxygenase (ethanesulfonate) (FDMO3)
   ethanesulfonate + Reduced FMN + O2 → Acetaldehyde + FMN + H2O + H+ + Sulfite  (cytosol)
   Genes: g.242544.CDS.4089 or g.242544.CDS.448 or g.242544.CDS.4289 or g.242544.CDS.4287

9. FMNH2-dependent monooxygenase (butanesulfonate) (FDMO4), EC 1.14.14.5
   butanesulfonate + Reduced FMN + O2 → Butanal + FMN + H2O + H+ + Sulfite  (cytosol)
   Genes: g.242544.CDS.448 or g.242544.CDS.4289 or g.242544.CDS.4287 or g.242544.CDS.4089

10. FMN-dependent monooxygenase (hexanesulfonate) (FDMO5)
   Reduced FMN + hexanesulfonate + O2 → FMN + H2O + H+ + hexanal + Sulfite  (cytosol)
   Genes: g.242544.CDS.4089 or g.242544.CDS.448 or g.242544.CDS.4289 or g.242544.CDS.4287

11. FMNH2-dependent monooxygenase (sulfoacetate) (FDMO6)
   Reduced FMN + O2 + sulfoacetate → FMN + glyoxylate + H2O + H+ + Sulfite  (cytosol)
   Genes: g.242544.CDS.4089 or g.242544.CDS.4289 or g.242544.CDS.4287 or g.242544.CDS.448

12. Fe2 NAD oxidoreductase (FE2DH)
   2 Fe2+ + H+ + NAD+ ⇌ 2 Fe3+ + NADH  (cytosol)
   Genes: g.242544.CDS.2748 or g.242544.CDS.328

13. biomass509
   0.0030965 10-Formyltetrahydrofolate + 0.0030965 2-Demethylmenaquinone 8 + 0.0030965 5-Methyltetrahydrofolate + 0.0030965 acyl carrier protein + 0.025011 Peptidoglycan polymer (n subunits) + 0.0030965 Adenosylcobalamin + 0.42793 L-alanine + 0.0030965 S-Adenosyl-L-methionine + 0.2467 L-arginine + 0.20083 L-asparagine + 0.20083 L-aspartate + 40.1102 ATP + 0.0030965 calcium(2+) + 0.0030965 Chloride + 0.010648 cardiolipin (tetraoctadecanoyl, n-C18:0) + 0.010648 cardiolipin (14-methyl-hexadecanoyl, anteiso-C17) + 0.010648 cardiolipin (15-methyl-hexadecanoyl, iso-C17) + 0.0030965 CoA + 0.0030965 Co2+ + 0.025011 core oligosaccharide lipid A + 0.084104 CTP + 0.0030965 Cu2+ + 0.076146 L-cysteine + 0.0094743 dATP + 0.02256 dCTP + 0.02256 dGTP + DNA replication + 0.02504 dTDP-L-rhamnose + 0.0094743 dTTP + 0.0030965 FAD + 0.0030965 Fe2+ + 0.0030965 Fe3+ + 0.21909 L-glutamine + 0.21909 L-glutamate + 0.50987 Glycine + 0.0030965 Reduced glutathione + 0.13541 GTP + 35.5403 H2O + 0.079264 L-histidine + 0.2418 L-isoleucine + 0.0030965 potassium + 0.02504 KDO(2)-lipid IV(A) with laurate + 0.37539 L-leucine + 0.28544 L-lysine + 0.1278 L-methionine + 0.0030965 magnesium + 0.0030965 Mn2+ + 0.0030965 Menaquinone 8 + 0.0030965 NAD+ + 0.0030965 NADP+ + 0.010648 phosphatidylethanolamine (dioctadecanoyl, n-C18:0) + 0.010648 Phosphatidylethanolamine (14-methyl-hexadecanoyl, anteiso-C17) + 0.010648 Phosphatidylethanolamine (15-methyl-hexadecanoyl, iso-C17) + 0.010648 Phosphatidylglycerol (dioctadecanoyl, n-C18:0) + 0.010648 Phosphatidylglycerol (14-methyl-hexadecanoyl, anteiso-C17) + 0.010648 Phosphatidylglycerol (15-methyl-hexadecanoyl, iso-C17) + 0.15452 L-phenylalanine + 0.0030965 Protoheme + 0.18435 L-proline + Protein biosynthesis + 0.0030965 Putrescine + 0.0030965 Pyridoxal 5-phosphate + 0.0030965 Ubiquinone-8 + 0.0030965 Riboflavin + RNA transcription + 0.17946 L-serine + 0.0030965 Siroheme + 0.0030965 sulfate + 0.0030965 Spermidine + 0.0030965 5,6,7,8-Tetrahydrofolate + 0.0030965 Thiamine diphosphate + 0.21107 L-threonine + 0.047202 L-tryptophan + 0.12068 L-tyrosine + 0.025011 Undecaprenyl diphosphate + 0.090832 UTP + 0.35223 L-valine + 0.0030965 Zinc → 0.025011 Peptidoglycan polymer (n-1 subunits) + 40 ADP + 0.0030965 apoprotein + Produced biomass + 0.0030965 Cobinamide + 0.0030965 5,6-Dimethylbenzimidazole + 40 H+ + 39.9969 phosphate + 0.48459 Diphosphate  (cytosol)

14. flavin reductase (NAD) (FLVRx), EC 1.5.1.36, 1.5.1.41
   H+ + NADH + Riboflavin → NAD+ + Reduced riboflavin  (cytosol)
   Genes: g.242544.CDS.3351

15. ferredoxin oxidoreductase (FRDOr), EC 1.18.1.2
   Reduced ferredoxin + NADP+ ⇌ Oxidized ferredoxin + H+ + NADPH  (cytosol)
   Genes: g.242544.CDS.1097 or g.242544.CDS.2305

16. hydrogenase (ubiquinone-8: 2 protons), periplasmatic (HYD1pp)
   Hydrogen [cytosol] + 2 H+ [cytosol] + Ubiquinone-8 [cytosol] → 2 H+ [periplasm] + Ubiquinol-8 [cytosol]

17. NADH dehydrogenase (ubiquinone-8 ) (NADH5), EC 1.6.5.3
   H+ + NADH + Ubiquinone-8 → NAD+ + Ubiquinol-8  (cytosol)
   Genes: g.242544.CDS.81 or g.242544.CDS.2099

18. NADH dehydrogenase (ubiquinone-8 & 3.5 protons), periplasmatic (NADH6pp)
   4.5 H+ [cytosol] + NADH [cytosol] + Ubiquinone-8 [cytosol] → 3.5 H+ [periplasm] + NAD+ [cytosol] + Ubiquinol-8 [cytosol]

19. Nitrate reductase (Ubiquinol-8), periplasmatic (NO3R1pp)
   2 H+ [cytosol] + Nitrate [cytosol] + Ubiquinol-8 [cytosol] → H2O [cytosol] + 2 H+ [periplasm] + Nitrite [cytosol] + Ubiquinone-8 [cytosol]

20. nitrite Reductase (NADH) (NTRIR2x), EC 1.7.1.15
   5 H+ + 3 NADH + Nitrite → 2 H2O + 3 NAD+ + Ammonium  (cytosol)
   Genes: (g.242544.CDS.947 or g.242544.CDS.1656) and g.242544.CDS.1419 and unknown gene

21. Nitrite reductase (NADP) (NTRIR2y), EC 1.7.1.4
   5 H+ + 3 NADPH + Nitrite → 2 H2O + 3 NADP+ + Ammonium  (cytosol)
   Genes: g.242544.CDS.1419

22. cytochrome oxidase bd (menaquinol-8: 2 protons), periplasmatic (CYTBD2pp)
   2 H+ [cytosol] + Menaquinol 8 [cytosol] + 0.5 O2 [cytosol] → H2O [cytosol] + 2 H+ [periplasm] + Menaquinone 8 [cytosol]

23. NADH dehydrogenase (menaquinone-8 & 0 protons) (NADH10), EC 1.6.5.3
   H+ + Menaquinone 8 + NADH → Menaquinol 8 + NAD+  (cytosol)
   Genes: g.242544.CDS.81 or g.242544.CDS.2099

24. Dimethyl sulfoxide reductase (Menaquinol 8) (DMSOR1), EC 1.8.5.3
   Dimethyl sulfoxide + Menaquinol 8 → Dimethyl sulfide + H2O + Menaquinone 8  (cytosol)
   Genes: unknown genes and (g.242544.CDS.3500 or g.242544.CDS.529)

25. Nitrate reductase (Menaquinol-8), periplasmatic (NO3R2pp)
   2 H+ [cytosol] + Menaquinol 8 [cytosol] + Nitrate [cytosol] → H2O [cytosol] + 2 H+ [periplasm] + Menaquinone 8 [cytosol] + Nitrite [cytosol]

26. Trimethylamine N-oxide reductase (menaquinol 8) (TMAOR1), EC 1.6.6.9
   H+ + Menaquinol 8 + Trimethylamine N-oxide → H2O + Menaquinone 8 + trimethylamine  (cytosol)
   Genes: (g.242544.CDS.529 or g.242544.CDS.3500) and unknown genes

27. Dimethyl sulfoxide reductase (Demethylmenaquinol 8) (DMSOR2), EC 1.8.5.3
   2-Demethylmenaquinol 8 + Dimethyl sulfoxide → 2-Demethylmenaquinone 8 + Dimethyl sulfide + H2O  (cytosol)
   Genes: unknown genes and (g.242544.CDS.3500 or g.242544.CDS.529)

28. NADH dehydrogenase (demethylmenaquinone-8 & 0 protons) (NADH9), EC 1.6.5.3
   2-Demethylmenaquinone 8 + H+ + NADH → 2-Demethylmenaquinol 8 + NAD+  (cytosol)
   Genes: g.242544.CDS.2099 or g.242544.CDS.81

29. Trimethylamine N-oxide reductase (demethylmenaquinol 8) (TMAOR2), EC 1.6.6.9
   2-Demethylmenaquinol 8 + H+ + Trimethylamine N-oxide → 2-Demethylmenaquinone 8 + H2O + trimethylamine  (cytosol)
   Genes: (g.242544.CDS.529 or g.242544.CDS.3500) and unknown genes

Genes: g.242544.CDS.2256, g.242544.CDS.3661, g.242544.CDS.1385, g.242544.CDS.1645, g.242544.CDS.3230, g.242544.CDS.1983, g.242544.CDS.1126, g.242544.CDS.2210, g.242544.CDS.3500, g.242544.CDS.529, g.242544.CDS.4287, g.242544.CDS.4289, g.242544.CDS.448, g.242544.CDS.4089, g.242544.CDS.2748, g.242544.CDS.328, g.242544.CDS.3351, g.242544.CDS.1097, g.242544.CDS.2305, g.242544.CDS.81, g.242544.CDS.2099, g.242544.CDS.947, g.242544.CDS.1656, g.242544.CDS.1419